Organism: Ostreococcus lucimarinus
Source: MapMan bin assignment (Mercator4 X4, Ensembl Plants 39)

Genes assigned to this bin (2):
- OSTLU_32899 (MIT family transporter: magnesium/cobalt ion)
- OSTLU_40656 (MIT family transporter: magnesium ion)

MapMan bin: Solute transport > channels > CorA family > MRS/MGT metal cation transporter
Identifier: 24.3.3.1
Parent bin: Solute transport > channels > CorA family
